Organism: Mus musculus (translated from human by orthology)

Regulation collected from pathway and interaction resources:
- Gp1ba (Platelet glycoprotein Ib alpha chain) activates [this gene product] [BioGRID, HINT, HPRD, IntAct, Lit-BM-17, SPIKE, Wang; PMID 12183630, 2690940, 7690774, 15039442, 15665869, 24391089, 12087105, 6336654, 17145710]
- Adamts13 (A disintegrin and metalloproteinase with thrombospondin motifs 13) inhibits (majority of sources) or activates [this gene product] [DIP, HINT, HPRD, InnateDB, IntAct, KEGG, Lit-BM-17, SIGNOR, SPIKE, Wang; PMID 18492805, 16221672, 18577516, 25512528, 12775718, 15824096, 23020315, 17145710]
- F8 (Coagulation factor VIII) activates [this gene product] [DIP, HINT, HPRD, IntAct, Lit-BM-17, Wang; PMID 18492805, 27749002, 33569592, 9218428, 3134349]
- Furin (Furin) activates [this gene product] [HPRD, SIGNOR; PMID 1571548, 8218226]
- Fam20c (Extracellular serine/threonine protein kinase FAM20C) activates [this gene product] [PhosphoSite, SIGNOR; PMID 30864273]
- Fgg (Fibrinogen gamma chain) inhibits [this gene product] [SIGNOR; PMID 2243140]
- Gzmb (Granzyme B(G,H)) activates [this gene product] [InnateDB, Wang; PMID 18577516]
- Pcsk6 activates [this gene product] [SIGNOR; PMID 8218226]
- Signalling regulators without a cited paper, each activates [this gene product]: F2, Il6, Mapk3, Pitrm1, Prtn3, Tnf [Wang]
- Erg (Transcriptional regulator ERG) induces transcription of [this gene product] [ARACNe-GTEx, ExTRI, NTNU.Curated, RegNetwork, SIGNOR, TRED, TRRUST, DoRothEA confidence A; PMID 19359602, 20980682, 22235125, 9444957]
- Nfic (Nuclear factor 1 C-type) induces transcription of [this gene product] [ExTRI, RegNetwork, TRED, TRRUST, DoRothEA confidence A; PMID 11895773, 20431063]
- Nfkb1 (Nuclear factor NF-kappa-B p105 subunit) induces transcription of [this gene product] [DoRothEA-A, HTRI, HTRIdb, RegNetwork, TRED, TRRUST, DoRothEA confidence A; PMID 10361125, 10848823]
- Pou2f1 activates (majority of sources) or inhibits [this gene product] [DoRothEA-A, HTRI, HTRIdb, RegNetwork, TRED, TRRUST, DoRothEA confidence A; PMID 7507210, 9694713]
- Yy1 (Transcriptional repressor protein YY1) induces transcription of [this gene product] [ExTRI, NTNU.Curated, TRRUST, DoRothEA confidence D; PMID 11522021, 23580145]
- Ar (Androgen receptor) regulates transcription of [this gene product] [HTRIdb; PMID 20610535]
- Bmal1 (Basic helix-loop-helix ARNT-like protein 1) represses transcription of [this gene product] [ExTRI, GEREDB, SIGNOR; PMID 20658528]
- Ets1 (Protein C-ets-1) induces transcription of [this gene product] [ARACNe-GTEx, DoRothEA-A, HTRI, HTRIdb, PAZAR, ReMap, RegNetwork, SIGNOR, TFactS, TRED, TRRD, TRRUST, DoRothEA confidence A; PMID 9444957]
- Ets2 (Protein C-ets-2) induces transcription of [this gene product] [RegNetwork, TRED, TRRUST, DoRothEA confidence A; PMID 9444957]
- Foxp3 (Forkhead box protein P3) regulates transcription of [this gene product] [HTRIdb; PMID 20554955]
- Gata6 (Transcription factor GATA-6) induces transcription of [this gene product] [ExTRI, NTNU.Curated, TRRUST, DoRothEA confidence D; PMID 12511565]
- Nfil3 (Nuclear factor interleukin-3-regulated protein) induces transcription of [this gene product] [ExTRI, TRRUST, DoRothEA confidence D; PMID 15498853]
- Rela (Transcription factor p65) induces transcription of [this gene product] [TRRUST, DoRothEA confidence D; PMID 10848823]
- Transcription factors without a cited paper, each induces transcription of [this gene product]: Gata2 [ARACNe-GTEx, PAZAR, TFactS, DoRothEA confidence D]
- Binding partners, no direction known: Map3k3 [SPIKE; PMID 20936779]; [this gene product] [DIP, HINT, HPRD, IntAct; PMID 17895385, 18182488, 18492805, 19470641, 21750539, 21857647, 22440751, 24391089, 30642920, 35148377, 35169124, 35377815, 35776905, 36179246, 9312128, 9331419, 9553097, 12121649]

Target: Vwf
Identifier: E9QPU1